A KEGG organism pathway
Organism: Nomascus leucogenys (northern white-cheeked gibbon) (Eukaryotes > Animals > Mammals > Primates)
Genes are placed on KEGG's reference pathway by orthology. The organism may not use every step.

[Reactions]
OPC8-CoA => trans-2-Enoyl-OPC8-CoA. OPC8-CoA + FAD <=> trans-2-Enoyl-OPC8-CoA + FADH2 (R07888, EC 1.3.3.6). Catalysed by acyl-CoA oxidase: ACOX3 (100590927), ACOX1 (100595934).
3-Oxo-OPC8-CoA => OPC6-CoA. OPC6-CoA + Acetyl-CoA <=> CoA + 3-Oxo-OPC8-CoA (R07891, EC 2.3.1.16). Catalysed by acetyl-CoA acyltransferase 1: ACAA1 (100597596).
OPC6-CoA => trans-2-Enoyl-OPC6-CoA. OPC6-CoA + FAD <=> trans-2-Enoyl-OPC6-CoA + FADH2 (R07892, EC 1.3.3.6). Catalysed by acyl-CoA oxidase: ACOX3, ACOX1.
3-Oxo-OPC6-CoA => OPC4-CoA. OPC4-CoA + Acetyl-CoA <=> CoA + 3-Oxo-OPC6-CoA (R07895, EC 2.3.1.16). Catalysed by acetyl-CoA acyltransferase 1: ACAA1.
OPC4-CoA => trans-2-Enoyl-OPC4-CoA. OPC4-CoA + FAD <=> trans-2-Enoyl-OPC4-CoA + FADH2 (R07896, EC 1.3.3.6). Catalysed by acyl-CoA oxidase: ACOX3, ACOX1.
3-Oxo-OPC4-CoA => (+)-7-Isojasmonic acid CoA. (+)-7-Isojasmonic acid CoA + Acetyl-CoA <=> CoA + 3-Oxo-OPC4-CoA (R07899, EC 2.3.1.16). Catalysed by acetyl-CoA acyltransferase 1: ACAA1.
(9Z,12Z,15Z)-Octadecatrienoic acid => Stearidonic acid. (9Z,12Z,15Z)-Octadecatrienoic acid + Reduced acceptor + Oxygen <=> Stearidonic acid + Acceptor + 2 H2O (R07861, EC 1.14.19.-). Catalysed by acyl-CoA 6-desaturase (Delta-6 desaturase): FADS2 (100596455).
Phosphatidylcholine => (9Z,12Z,15Z)-Octadecatrienoic acid. Phosphatidylcholine + H2O <=> 1-Acyl-sn-glycero-3-phosphocholine + (9Z,12Z,15Z)-Octadecatrienoic acid (R07859, EC 3.1.1.4). Catalysed by secretory phospholipase A2: PLA2G1B (100583584), PLA2G3 (100585880), PLA2G12A (100591114), PLA2G2E (100595315), PLA2G2A (100595649), PLA2G5 (100596670), PLA2G2D (100597118), PLA2G2F (100597459), PLA2G12B (100599603), PLA2G2C (100601293), PLA2G10 (101179281), 115831166; phospholipase B1, membrane-associated: PLB1 (100593200); cytosolic phospholipase A2: PLA2G4C (100587969), PLA2G4A (100591421), 100591987, PLA2G4E (100593220), PLA2G4D (100593575), PLA2G4F (100593907); calcium-independent phospholipase A2: PLA2G6 (100605211); HRAS-like suppressor 3: PLAAT2 (100592698), PLAAT3 (100593041).
Phosphatidylcholine => (9Z,12Z,15Z)-Octadecatrienoic acid. Phosphatidylcholine + H2O <=> 2-Acyl-sn-glycero-3-phosphocholine + (9Z,12Z,15Z)-Octadecatrienoic acid (R07860, EC 3.1.1.32). Catalysed by HRAS-like suppressor 3: PLAAT2, PLAAT3.

Name of this pathway: alpha-Linolenic acid metabolism - Nomascus leucogenys (northern white-cheeked gibbon)
KEGG pathway nle00592
Class: Metabolism > Lipid metabolism
